ZFP14: predicted functional interactions
Reactome functional interaction network. Organism: Homo sapiens.

ZFP14 has a predicted functional interaction (classifier score) with SCRT1 (0.89), VEZF1 (0.89), ZBTB48 (0.88), ZFP2 (0.91), ZFP30 (0.88), ZNF14 (0.89), ZNF141 (0.89), ZNF142 (0.89), ZNF181 (0.93), ZNF182 (0.88), ZNF224 (0.89), ZNF225 (0.90), ZNF226 (0.89), ZNF227 (0.89), ZNF248 (0.91), ZNF260 (0.90), ZNF280D (0.88), ZNF30 (0.91), ZNF302 (0.90), ZNF33B (0.91), ZNF345 (0.91), ZNF347 (0.88), ZNF383 (0.94), ZNF397 (0.89), ZNF420 (0.94), ZNF44 (0.91), ZNF441 (0.89), ZNF442 (0.89), ZNF443 (0.90), ZNF445 (0.89), ZNF471 (0.90), ZNF493 (0.89), ZNF506 (0.90), ZNF510 (0.89), ZNF512 (0.89), ZNF514 (0.88), ZNF517 (0.89), ZNF527 (0.93), ZNF529 (0.93), ZNF546 (0.91), ZNF563 (0.90), ZNF566 (0.93), ZNF567 (0.91), ZNF568 (0.91), ZNF57 (0.89), ZNF570 (0.90), ZNF571 (0.90), ZNF577 (0.91), ZNF585A (0.88), ZNF585B (0.88), ZNF594 (0.90), ZNF605 (0.92), ZNF606 (0.89), ZNF615 (0.91), ZNF616 (0.88), ZNF623 (0.89), ZNF680 (0.89), ZNF696 (0.89), ZNF70 (0.88), ZNF700 (0.89), ZNF709 (0.90), ZNF721 (0.90), ZNF780B (0.93), ZNF790 (0.88), ZNF791 (0.89), ZNF793 (0.91), ZNF799 (0.89), ZNF800 (0.89), ZNF823 (0.88), ZNF875 (0.88), ZNF891 (0.88), ZSCAN26 (0.89), ZSCAN30 (0.89), ZSCAN9 (0.88).